L-proline biosynthesis in Granulicella pectinivorans

Class: Amino-acid biosynthesis. Proteins placed by automatic annotation (unreviewed entries).

Sub-pathway: L-proline from L-glutamate 5-semialdehyde
Step 1 of 1: pyrroline-5-carboxylate reductase (EC 1.5.1.2). Genes: proC (SAMN05421771_3479, A0A1I6MS29)
  L-proline + NADP(+) = (S)-1-pyrroline-5-carboxylate + NADPH + 2 H(+) [RHEA:14109]
  L-proline + NAD(+) = (S)-1-pyrroline-5-carboxylate + NADH + 2 H(+) [RHEA:14105]

Not placed at a step:
Other members. Genes: SAMN05421771_0704 (A0A1I6LHA9)
